Teichoic acid biosynthesis - Neoundibacterium parvum
KEGG pathway upv00552
Organism: Neoundibacterium parvum (Prokaryotes > Bacteria > Betaproteobacteria > Neoundibacterium)
The steps and any description are KEGG's general ones. This genome's genes are matched to them by orthology.
Class: Metabolism > Glycan biosynthesis and metabolism

Reactions
- di-trans,poly-cis-Undecaprenyl diphosphate => di-trans,poly-cis-Undecaprenyl phosphate. di-trans,poly-cis-Undecaprenyl diphosphate + H2O <=> di-trans,poly-cis-Undecaprenyl phosphate + Orthophosphate (R05627, EC 3.6.1.27). Catalysed by undecaprenyl-diphosphatase: EJN92_04310, EJN92_19775.
- N-Acetyl-alpha-D-glucosaminyl-diphospho-ditrans,octacis-undecaprenol + UDP-N-acetyl-D-mannosamine => N-Acetyl-beta-D-mannosaminyl-(1->4)-N-acetyl-alpha-D-glucosaminyl-diphospho-ditrans,octacis-undecaprenol. UDP-N-acetyl-D-mannosamine + N-Acetyl-alpha-D-glucosaminyl-diphospho-ditrans,octacis-undecaprenol <=> N-Acetyl-beta-D-mannosaminyl-(1->4)-N-acetyl-alpha-D-glucosaminyl-diphospho-ditrans,octacis-undecaprenol + UDP (R06129, EC 2.4.1.187). Catalysed by N-acetylglucosaminyldiphosphoundecaprenol N-acetyl-beta-D-mannosaminyltransferase: EJN92_02245.
- UDP-N-acetyl-alpha-D-glucosamine => UDP-2-acetamido-4-dehydro-2,6-dideoxyglucose. UDP-N-acetyl-alpha-D-glucosamine <=> UDP-2-acetamido-4-dehydro-2,6-dideoxyglucose + H2O (R10266, EC 4.2.1.135). Catalysed by UDP-N-acetylglucosamine 4,6-dehydratase: EJN92_14295.
